KDM5B: predicted functional interactions
Reactome functional interaction network. Organism: Homo sapiens.

- KDM5B has a predicted functional interaction (classifier score) with ARID1B (0.89), BAZ2A (0.88), BPTF (0.88), BRD9 (0.89), CBX4 (0.95), CBX6 (0.88), CHD3 (0.94), CXXC1 (0.88), E2F6 (0.88), EPC1 (0.92), EZH2 (0.89), FOXG1 (0.91), GATAD2B (0.91), HDAC1 (0.93), HDAC5 (0.89), HMGN5 (0.90), KDM1A (0.96), KDM2A (0.90), KDM2B (0.90), KDM3B (0.88), KDM4A (0.96), KDM4B (0.89), KDM4D (0.89), KDM5A (0.88), KDM5C (0.89), MBD2 (0.89), MBD3 (0.94), MTA2 (0.89), MTA3 (0.89), NCOR1 (0.90), NSD1 (0.89), PCGF1 (0.88), PRDM13 (0.91), RBBP4 (0.90), RBM15B (0.96), RCOR1 (0.95), RNF2 (0.89), SAP30 (0.88), SETD1B (0.92), SIN3A (0.89), SMARCC2 (0.91), SMYD2 (0.88), SUV39H2 (0.90), SUZ12 (0.91), TAF3 (0.89), TBL1XR1 (0.92), VGLL3 (0.91), ZFHX4 (0.89), ZNF217 (0.95), ZNF222 (0.88), ZNF382 (0.89).